Organism: Parageobacillus thermantarcticus. Proteins placed by automatic annotation (unreviewed entries).

Member: ribonucleoside-diphosphate reductase (EC 1.17.4.1). Genes: SAMN05192569_100875 (A0A1I0T1R1)
  a 2'-deoxyribonucleoside 5'-diphosphate + [thioredoxin]-disulfide + H2O = a ribonucleoside 5'-diphosphate + [thioredoxin]-dithiol [RHEA:23252]

Pathway: DNA replication (genetic information processing) in Parageobacillus thermantarcticus.
